L-methionine biosynthesis via de novo pathway in Spongiivirga citrea

Class: Amino-acid biosynthesis. Proteins placed by automatic annotation (unreviewed entries).

Sub-pathway: L-homocysteine from O-succinyl-L-homoserine
Step 1 of 1. Genes: metZ (GWK10_16515, A0A6M0CRV1)
  O-succinyl-L-homoserine + hydrogen sulfide = L-homocysteine + succinate [RHEA:27826]

Sub-pathway: L-homoserine from L-aspartate
Step 1 of 3: aspartate kinase (EC 2.7.2.4). Genes: GWK10_12440 (A0A6M0CJC0)
  L-aspartate + ATP = 4-phospho-L-aspartate + ADP [RHEA:23776]
Step 1 of 3: aspartate kinase (EC 2.7.2.4); homoserine dehydrogenase (EC 1.1.1.3). Genes: thrA (GWK10_02705, A0A6M0CQ90)
  L-aspartate + ATP = 4-phospho-L-aspartate + ADP [RHEA:23776]
  L-homoserine + NAD(+) = L-aspartate 4-semialdehyde + NADH + H(+) [RHEA:15757]
  L-homoserine + NADP(+) = L-aspartate 4-semialdehyde + NADPH + H(+) [RHEA:15761]
Step 2 of 3: aspartate-semialdehyde dehydrogenase (EC 1.2.1.11). Genes: asd (GWK10_08455, A0A6M0CN00)
  L-aspartate 4-semialdehyde + phosphate + NADP(+) = 4-phospho-L-aspartate + NADPH + H(+) [RHEA:24284]

Sub-pathway: L-methionine from L-homocysteine (MetH route)
Step 1 of 1: methionine synthase (EC 2.1.1.13). Genes: metH (GWK10_16475, A0A6M0CLK4)
  (6S)-5-methyl-5,6,7,8-tetrahydrofolate + L-homocysteine = (6S)-5,6,7,8-tetrahydrofolate + L-methionine [RHEA:11172]
